Organism: Oryza nivara
Source: OnivaraCyc enzyme list, placed on PMN pathways by enzyme name (computationally predicted pathway/genome database)

Reaction steps:
1. α-D-glucose 6-phosphate <=> β-D-glucose 6-phosphate (EC 5.1.3.15; spontaneous)
   enzyme: D-glucose 6-phosphate 1-epimerase, encoded by ONIVA02G22780, ONIVA06G01790, ONIVA05G28300, ONIVA01G28530, ONIVA02G06190, ONIVA04G23390, ONIVA08G07890
2. UDP-α-D-glucose + diphosphate <=> α-D-glucopyranose 1-phosphate + UTP + H+ (EC 2.7.7.64, 2.7.7.9)
   no enzyme is linked to this step in the database
3. β-D-fructofuranose 6-phosphate <=> α-D-glucose 6-phosphate (EC 5.3.1.9)
   enzyme: glucose-6-phosphate isomerase, encoded by ONIVA06G11360, ONIVA09G13730, ONIVA08G20270, ONIVA03G37510
4. D-glucopyranose 6-phosphate <=> α-D-glucopyranose 1-phosphate (EC 5.4.2.2)
   enzyme: phosphoglucomutase, encoded by ONIVA10G04380, ONIVA03G33050, ONIVA03G29420, ONIVA07G10610
5. H+ + α-D-glucopyranose 1-phosphate + ATP => ADP-α-D-glucose + diphosphate (EC 2.7.7.27)
   enzyme: glucose-1-phosphate adenylyltransferase, encoded by ONIVA05G29110, ONIVA01G26690, ONIVA04G29180, ONIVA09G04670, ONIVA03G34930, ONIVA07G07390
6. ADP-α-D-glucose + a (1→4)-α-D-glucan => ADP + a (1→4)-α-D-glucan (EC 2.4.1.21)
   enzyme: glycogen synthase, encoded by ONIVA06G20230, ONIVA06G09520, ONIVA01G33370, ONIVA06G04720, ONIVA01G32390, ONIVA05G24550, ONIVA02G10690, ONIVA04G24880, ONIVA10G10320, ONIVA08G05260, ONIVA01G13220, ONIVA07G07300, ONIVA02G39070
7. a (1→4)-α-D-glucan => a (1,6)-α-D-glucosyl-(1,4)-α-glucan (EC 2.4.1.18)
   enzyme: 1,4-alpha-glucan branching enzyme, encoded by ONIVA06G17630, ONIVA02G20920, ONIVA04G09640, ONIVA06G30960
8. n (1,6)-α-D-glucosyl-(1,4)-α-glucan + n H2O => n maltooligosaccharide + n (1,6)-α-D-glucosyl-(1,4)-α-glucan (EC 3.2.1.68)
   enzyme: Isoamylase, encoded by ONIVA01G02600, ONIVA05G15810, ONIVA09G13950
9. n (1,6)-α-D-glucosyl-(1,4)-α-glucan => n amylopectin (location: chloroplast stroma)
   no enzyme is linked to this step in the database
10. ADP-α-D-glucose + n (1→4)-α-D-glucan => ADP + n α-amylose (EC 2.4.1.242)
   no enzyme is linked to this step in the database
   follows step 6
11. n α-amylose => n amylopectin (EC 2.4.1.18)
   no enzyme is linked to this step in the database
12. n amylopectin + α-amylose => n starch
   no enzyme is linked to this step in the database
   follows step 10, 9
13. sucrose + H2O => β-D-fructofuranose + D-glucopyranose (EC 3.2.1.26, 3.2.1.48)
   no enzyme is linked to this step in the database
14. D-glucopyranose + ATP => D-glucopyranose 6-phosphate + ADP + H+ (EC 2.7.1.1, 2.7.1.2)
   enzyme: hexokinase, encoded by ONIVA01G33530, ONIVA01G34790, ONIVA05G24490, ONIVA05G14840, ONIVA01G29380, ONIVA05G06270, ONIVA01G49450, ONIVA08G09000, ONIVA07G10560, ONIVA07G05300, ONIVA01G06630
15. β-D-fructofuranose + ATP => H+ + β-D-fructofuranose 6-phosphate + ADP (EC 2.7.1.4)
   enzyme: fructokinase, encoded by ONIVA06G09650, ONIVA03G26560, ONIVA08G00970, ONIVA01G45290, ONIVA01G42330, ONIVA07G07190
   follows step 13

Genes (58): ONIVA02G22780, ONIVA06G01790, ONIVA05G28300, ONIVA01G28530, ONIVA02G06190, ONIVA04G23390, ONIVA08G07890, ONIVA06G11360, ONIVA09G13730, ONIVA08G20270, ONIVA03G37510, ONIVA10G04380, ONIVA03G33050, ONIVA03G29420, ONIVA07G10610, ONIVA05G29110, ONIVA01G26690, ONIVA04G29180, ONIVA09G04670, ONIVA03G34930, ONIVA07G07390, ONIVA06G20230, ONIVA06G09520, ONIVA01G33370, ONIVA06G04720, ONIVA01G32390, ONIVA05G24550, ONIVA02G10690, ONIVA04G24880, ONIVA10G10320, ONIVA08G05260, ONIVA01G13220, ONIVA07G07300, ONIVA02G39070, ONIVA06G17630, ONIVA02G20920, ONIVA04G09640, ONIVA06G30960, ONIVA01G02600, ONIVA05G15810, ONIVA09G13950, ONIVA01G33530, ONIVA01G34790, ONIVA05G24490, ONIVA05G14840, ONIVA01G29380, ONIVA05G06270, ONIVA01G49450, ONIVA08G09000, ONIVA07G10560, ONIVA07G05300, ONIVA01G06630, ONIVA06G09650, ONIVA03G26560, ONIVA08G00970, ONIVA01G45290, ONIVA01G42330, ONIVA07G07190

This is the pathway superpathway of sucrose and starch metabolism I (non-photosynthetic tissue)

Identifier: PWYQT-4466
Sub-pathways: starch biosynthesis; sucrose degradation III (sucrose invertase)
Evidence in the reference record: computational
